L-cysteine biosynthesis in Extensimonas vulgaris

Class: Amino-acid biosynthesis. Proteins placed by automatic annotation (unreviewed entries).

Sub-pathway: L-cysteine from L-serine
Step 2 of 2: cysteine synthase (EC 2.5.1.47). Genes: DFR45_1187 (A0A369ACJ4), DFR45_101470 (A0A369AWW2)
  O-acetyl-L-serine + hydrogen sulfide = L-cysteine + acetate [RHEA:14829]
